Organism: Chitinophaga rupis. Proteins placed by automatic annotation (unreviewed entries).

Sub-pathway: L-threonine from L-aspartate
Step 1 of 5: aspartate kinase (EC 2.7.2.4). Genes: SAMN04488505_106222 (A0A1H8BF72), SAMN04488505_109238 (A0A1H8FLJ3)
  L-aspartate + ATP = 4-phospho-L-aspartate + ADP [RHEA:23776]
Step 1 of 5: aspartate kinase (EC 2.7.2.4); homoserine dehydrogenase (EC 1.1.1.3). Genes: SAMN04488505_109196 (A0A1H8FGA5)
  L-aspartate + ATP = 4-phospho-L-aspartate + ADP [RHEA:23776]
  L-homoserine + NAD(+) = L-aspartate 4-semialdehyde + NADH + H(+) [RHEA:15757]
  L-homoserine + NADP(+) = L-aspartate 4-semialdehyde + NADPH + H(+) [RHEA:15761]
Step 2 of 5: aspartate-semialdehyde dehydrogenase (EC 1.2.1.11). Genes: asd (SAMN04488505_101700, A0A1H7J1U0)
  L-aspartate 4-semialdehyde + phosphate + NADP(+) = 4-phospho-L-aspartate + NADPH + H(+) [RHEA:24284]
Step 3 of 5: homoserine dehydrogenase (EC 1.1.1.3). Genes: SAMN04488505_103598 (A0A1H7W9K1)
  L-homoserine + NADP(+) = L-aspartate 4-semialdehyde + NADPH + H(+) [RHEA:15761]
Step 4 of 5: homoserine kinase (EC 2.7.1.39). Genes: thrB (SAMN04488505_109195, A0A1H8FGI0)
  L-homoserine + ATP = O-phospho-L-homoserine + ADP + H(+) [RHEA:13985]
Step 5 of 5: threonine synthase (EC 4.2.3.1). Genes: SAMN04488505_109194 (A0A1H8FGC4)
  O-phospho-L-homoserine + H2O = L-threonine + phosphate [RHEA:10840]

Pathway: L-threonine biosynthesis (amino-acid biosynthesis) in Chitinophaga rupis.
